Flp/Tad pili in Aneurinibacillus soli CB4

Genome GCF_002355375.1 (Bacilli); 1 of 12 orthologous groups present.

- TadD, Flp/Tad pilus assembly pilotin TadD, contains TPR repeats (COG5010): CB4_RS03790 (WP_172890770.1, 566 aa)
Not found in this genome: CpaA (COG4960), CpaB (COG3745), CpaC (COG4964), CpaE (COG4963), CpaF (COG4962), Flp (COG3847), RcpB (COG6008), TadB (COG4965), TadC (COG2064), TadE (COG4961), TadF (COG6007)
